Organism: Oceanibaculum pacificum. Proteins placed by automatic annotation (unreviewed entries).

Member: methylisocitrate lyase (EC 4.1.3.30). Genes: AUP43_03180 (A0A154VSC0)
  (2S,3R)-3-hydroxybutane-1,2,3-tricarboxylate = pyruvate + succinate [RHEA:16809]

Pathway: propanoate degradation (organic acid metabolism) in Oceanibaculum pacificum.
